# RNA biosynthesis > RNA polymerase II-dependent transcription > transcription initiation > TFIIh basal transcription factor complex > core module > component RAD3/XPD

Organism: Glycine max
Source: MapMan bin assignment (PLAZA 5.0)

Genes assigned to this bin (2):
- LOC100801650 (general transcription and DNA repair factor IIH helicase subunit XPD)
- LOC100806384 (general transcription and DNA repair factor IIH helicase subunit XPD)

Identifier: 15.3.3.5.1.1
Parent bin: RNA biosynthesis > RNA polymerase II-dependent transcription > transcription initiation > TFIIh basal transcription factor complex > core module
